Pathway: Tyrosine metabolism - Halorhodospira halochloris
KEGG pathway hhk00350
Organism: Halorhodospira halochloris (Prokaryotes > Bacteria > other Gammaproteobacteria > Halorhodospira)
The steps and any description are KEGG's general ones. This genome's genes are matched to them by orthology.
Class: Metabolism > Amino acid metabolism

[Reactions]
* L-Tyrosine <=> 3-(4-Hydroxyphenyl)pyruvate. L-Tyrosine + 2-Oxoglutarate <=> 3-(4-Hydroxyphenyl)pyruvate + L-Glutamate (R00734, EC 2.6.1.1, 2.6.1.9). Catalysed by aspartate aminotransferase: aspC (HH1059_05770); histidinol-phosphate aminotransferase: hisC2_1 (HH1059_05660), hisC2_2 (HH1059_18440).
* Succinate semialdehyde => Succinate. Succinate semialdehyde + NAD+ + H2O <=> Succinate + NADH + H+ (R00713, EC 1.2.1.16). Catalysed by succinate-semialdehyde dehydrogenase / glutarate-semialdehyde dehydrogenase: gabD-2 (HH1059_16790).
* Succinate semialdehyde => Succinate. Succinate semialdehyde + NADP+ + H2O <=> Succinate + NADPH + H+ (R00714, EC 1.2.1.16, 1.2.1.79). Catalysed by succinate-semialdehyde dehydrogenase / glutarate-semialdehyde dehydrogenase: gabD-2.
